# Homologous recombination - Secondary endosymbiont of Ctenarytaina eucalypti
KEGG pathway sect03440
Organism: Secondary endosymbiont of Ctenarytaina eucalypti (Prokaryotes > Bacteria > Enterobacteria > unclassified aphid symbionts)
Projected from a reference pathway through KEGG orthologs, so not all of it need apply to this organism.
Class: Genetic Information Processing > Replication and repair

Genes:
  A359_00920: single-stranded-DNA-specific exonuclease RecJ [K07462; EC 3.1.-.-]
  A359_07600: single stranded DNA-binding protein [K03111]
  A359_09100: DNA polymerase I [K02335; EC 2.7.7.7]
  A359_06700: DNA helicase/exodeoxyribonuclease V, beta subunit [K03582; EC 3.1.11.5]
  A359_06790: DNA helicase/exodeoxyribonuclease V, gamma subunit [K03583; EC 3.1.11.5]
  A359_03650: DNA helicase/exodeoxyribonuclease V, alpha subunit [K03581; EC 3.1.11.5]
  A359_09520: DNA polymerase III, alpha subunit [K02337; EC 2.7.7.7]
  A359_00020: DNA polymerase III, beta subunit [K02338; EC 2.7.7.7]
  A359_06210: DNA polymerase III, subunit gamma/tau [K02343; EC 2.7.7.7]
  A359_05130: DNA polymerase III, delta subunit [K02340; EC 2.7.7.7]
  A359_08240: DNA polymerase III, gamma/tau subunit [K02341; EC 2.7.7.7]
  A359_01690: DNA polymerase III, epsilon subunit [K02342; EC 2.7.7.7]
  A359_07380: DNA polymerase III, chi subunit [K02339; EC 2.7.7.7]
  A359_04490: DNA polymerase III, psi subunit [K02344; EC 2.7.7.7]
  A359_07940: replication restart DNA helicase PriA [K04066; EC 5.6.2.4]
  A359_01010: primosomal replication protein N [K02686]
  A359_06220: primosomal replication protein N'' [K04067]
